# RNA processing > RNA modification > tRNA-derived fragment biogenesis

Organism: Brassica napus
Source: MapMan bin assignment (PLAZA 5.0)

RNA processing > RNA modification > tRNA-derived fragment biogenesis > T2-type RNase (RNS) (14):
A09p62350, A06p43340, C07p33610, C08p45910, C07p19650, C04p43080, C08p16540, A02p33210, C02p51020, A08p32040, A09p62330, A09p62340, A07p13140, A04p09160

Identifier: 16.5.11
Parent bin: RNA processing > RNA modification
Child terms with annotated genes: RNA processing > RNA modification > tRNA-derived fragment biogenesis > T2-type RNase (RNS) (14)
